Threonine and Lysine Metabolism in Helicobacter bizzozeronii CIII 1
Subsystem of EMBL GEMs Helicobacter bizzozeronii CIII 1, a genome-scale metabolic model of Helicobacter bizzozeronii CIII 1. It holds 12 reactions and 13 genes.
The model file names no subsystems; reactions are grouped by the subsystem or pathway that their identifiers have in BiGG, VMH, KEGG or MetaCyc, so a group may be only a fragment of its pathway.

1. Aspartate kinase (ASPK), EC 2.7.2.4
   L-Aspartate + ATP ⇌ 4-Phospho-L-aspartate + ADP  (cytosol)
   Genes: C5684_RS02795 [WP_013890778_1]

2. Aspartate-semialdehyde dehydrogenase (ASAD), EC 1.2.1.11
   L-Aspartate 4-semialdehyde + NADP+ + Phosphate ⇌ 4-Phospho-L-aspartate + H+ + NADPH  (cytosol)

3. Homoserine dehydrogenase (NADPH) (HSDy), EC 1.1.1.3
   L-Homoserine + NADP+ ⇌ L-Aspartate 4-semialdehyde + H+ + NADPH  (cytosol)
   Genes: WP_041602864.1

4. Dihydrodipicolinate synthase (DHDPS)
   L-Aspartate 4-semialdehyde + Pyruvate → 2,3-Dihydrodipicolinate + H+ + 2 H2O  (cytosol)
   Genes: WP_013889918.1

5. Dihydrodipicolinate reductase (NADPH) (DHDPRy), EC 1.3.1.26
   2,3-Dihydrodipicolinate + H+ + NADPH → NADP+ + 2,3,4,5-Tetrahydrodipicolinate  (cytosol)
   Genes: WP_013891009.1

6. Tetrahydrodipicolinate succinylase (THDPS), EC 2.3.1.117
   H2O + Succinyl-CoA + 2,3,4,5-Tetrahydrodipicolinate → CoA + N-Succinyl-2-L-amino-6-oxoheptanedioate  (cytosol)
   Genes: C5684_RS02635 [WP_013890271_1] or WP_013890407.1 or WP_050801578.1

7. Succinyldiaminopimelate transaminase (SDPTA), EC 2.6.1.17
   2-Oxoglutarate + N-Succinyl-LL-2,6-diaminoheptanedioate ⇌ L-Glutamate + N-Succinyl-2-L-amino-6-oxoheptanedioate  (cytosol)
   Genes: WP_041603040.1

8. Homoserine kinase (HSK), EC 2.7.1.39
   ATP + L-Homoserine → ADP + H+ + O-Phospho-L-homoserine  (cytosol)
   Genes: WP_013890087.1

9. Threonine synthase (THRS), EC 4.2.3.1
   H2O + O-Phospho-L-homoserine → Phosphate + L-Threonine  (cytosol)
   Genes: WP_013890007.1

10. Succinyl-diaminopimelate desuccinylase (SDPDS), EC 3.5.1.18
   H2O + N-Succinyl-LL-2,6-diaminoheptanedioate → LL-2,6-Diaminoheptanedioate + Succinate  (cytosol)
   Genes: WP_013890503.1

11. Diaminopimelate epimerase (DAPE), EC 5.1.1.7
   LL-2,6-Diaminoheptanedioate ⇌ Meso-2,6-Diaminoheptanedioate  (cytosol)
   Genes: WP_013889768.1

12. Diaminopimelate decarboxylase (DAPDC), EC 4.1.1.20
   Meso-2,6-Diaminoheptanedioate + H+ → CO2 + L-Lysine  (cytosol)
   Genes: WP_013891227.1